Cytokinins-O-glucoside biosynthesis

Organism: Phyllostachys edulis
Source: Plant Reactome R-PED-1119473; GO: cytokinin biosynthetic process (GO:0009691)

Inferred computationally, by protein orthology, from the curated rice pathway; names of forms and residue numbers follow that pathway's proteins.

Parent pathway: Hormone signaling, transport, and metabolism

Steps (the source gives no order):

Step 1: trans-zeatin+UDP-D-glucose->trans-zeatin-O-glucoside+UDP
trans-zeatin + UDP-Glc -> trans-zeatin-O-glucoside + UDP
Location: cytosol
Enzyme or catalyst: Trans-zeatin O-beta-D-glucosyltransferase, trans-zeatin O-beta-D-glucosyltransferase activity (EC 2.4.1.203)
Where:
  UDP-Glc = UDP-alpha-D-glucose(2-)
  Trans-zeatin O-beta-D-glucosyltransferase = any of Homologues of UDP-glucoronosyl and UDP-glucosyl transferase (LOC_OS02G11640.1), Homologues of UDP-glucoronosyl and UDP-glucosyl transferase domain containing protein (LOC_OS07G13660.1), Homologues of cytokinin-O-glucosyltransferase 2 (LOC_OS02G28900.1), Homologues of cytokinin-O-glucosyltransferase 2 (LOC_OS04G25800.1)
  Homologues of UDP-glucoronosyl and UDP-glucosyl transferase (LOC_OS02G11640.1) = any of PH01000722G0400, PH01000051G1910, PH01003892G0170, PH01004902G0030, PH01001881G0190, PH01001707G0440, PH01002740G0040, PH01001169G0610, PH01003059G0060, PH01000461G0950, PH01000461G0760, PH01006230G0010, PH01001881G0200, PH01264224G0010, PH01001169G0490
  Homologues of UDP-glucoronosyl and UDP-glucosyl transferase domain containing protein (LOC_OS07G13660.1) = any of PH01002898G0190, PH01002898G0110
  Homologues of cytokinin-O-glucosyltransferase 2 (LOC_OS02G28900.1) = any of PH01000088G0470, PH01002840G0030, PH01001997G0340, PH01000355G0640, PH01000756G0110, PH01000501G0070, PH01000968G0440, PH01000088G0180, PH01008885G0020, PH01000234G0320, PH01003981G0110, PH01025921G0010, PH01002433G0160, PH01005973G0040, PH01000355G0770, PH01004350G0100
  Homologues of cytokinin-O-glucosyltransferase 2 (LOC_OS04G25800.1) = any of PH01000088G0470, PH01000193G1120, PH01002840G0030, PH01001997G0340, PH01000355G0640, PH01000756G0110, PH01000501G0070, PH01000968G0440, PH01000088G0180, PH01008885G0020, PH01000234G0320, PH01003981G0110, PH01025921G0010, PH01002433G0160, PH01005973G0040, PH01000355G0770, PH01004350G0100

Step 2: dihydrozeatin+UDP-D-glucose->dihydrozeatin-O-glucoside+UDP
dihydrozeatin + UDP-Glc -> dihydrozeatin-O-glucoside + UDP
Location: cytosol
Enzyme or catalyst: Trans-zeatin O-beta-D-glucosyltransferase, glycosyltransferase activity (EC 2.4)

Step 3: cis-zeatin+UDP-D-glucose->cis-zeatin-O-glucoside+UDP
cis-zeatin + UDP-Glc -> cis-zeatin-O-glucoside + UDP
Location: cytosol
Enzyme or catalyst: Trans-zeatin O-beta-D-glucosyltransferase, cis-zeatin O-beta-D-glucosyltransferase activity (EC 2.4.1.215)

Step 4: dihydrozeatin-9-N-glucoside+UDP-D-glucose->dihydrozeatin-9-N-glucoside-O-glucoside+UDP
dihydrozeatin-9-N-glucoside + UDP-Glc -> dihydrozeatin-9-N-glucoside-O-glucoside + UDP
Location: cytosol
Enzyme or catalyst: Trans-zeatin O-beta-D-glucosyltransferase, glycosyltransferase activity (EC 2.4)
Where:
  dihydrozeatin-9-N-glucoside = 9-(alpha-D-glucosyl)dihydrozeatin

Members (34): PH01000051G1910, PH01000088G0180, PH01000088G0470, PH01000193G1120, PH01000234G0320, PH01000355G0640, PH01000355G0770, PH01000461G0760, PH01000461G0950, PH01000501G0070, PH01000722G0400, PH01000756G0110, PH01000968G0440, PH01001169G0490, PH01001169G0610, PH01001707G0440, PH01001881G0190, PH01001881G0200, PH01001997G0340, PH01002433G0160, PH01002740G0040, PH01002840G0030, PH01002898G0110, PH01002898G0190, PH01003059G0060, PH01003892G0170, PH01003981G0110, PH01004350G0100, PH01004902G0030, PH01005973G0040, PH01006230G0010, PH01008885G0020, PH01025921G0010, PH01264224G0010